Molybdopterin biosynthesis in Thermococcus cleftensis

Class: Cofactor biosynthesis. Proteins placed by automatic annotation (unreviewed entries).

Member: molybdopterin molybdotransferase (EC 2.10.1.1). Genes: CL1_1592 (I3ZVQ5)
  adenylyl-molybdopterin + molybdate = Mo-molybdopterin + AMP + H(+) [RHEA:35047]
Member: GTP 3',8-cyclase (EC 4.1.99.22). Genes: moaA (CL1_1317, I3ZUY2)
  GTP + AH2 + S-adenosyl-L-methionine = (8S)-3',8-cyclo-7,8-dihydroguanosine 5'-triphosphate + 5'-deoxyadenosine + L-methionine + A + H(+) [RHEA:49576]
Member: cyclic pyranopterin monophosphate synthase (EC 4.6.1.17). Genes: moaC (CL1_1982, I3ZWU3)
  (8S)-3',8-cyclo-7,8-dihydroguanosine 5'-triphosphate = cyclic pyranopterin phosphate + diphosphate [RHEA:49580]
Other members. Genes: CL1_1099 (I3ZUB8), CL1_2010 (I3ZWX0)
